A KEGG organism pathway
Organism: Pseudomonas benzopyrenica (Prokaryotes > Bacteria > other Gammaproteobacteria > Pseudomonas)
Projected from a reference pathway through KEGG orthologs, so not all of it need apply to this organism.
Only part of this genome's gene assignments is listed here.

[Reactions]
D-Galactose <=> alpha-D-Galactose (R10619, EC 5.1.3.3). Catalysed by aldose 1-epimerase: V6W80_16710.
D-Galactonate => 2-Dehydro-3-deoxy-D-galactonate. D-Galactonate <=> 2-Dehydro-3-deoxy-D-galactonate + H2O (R03033, EC 4.2.1.6). Catalysed by galactonate dehydratase: dgoD (V6W80_00965).
D-Glucose 1-phosphate <=> UDP-glucose. UTP + D-Glucose 1-phosphate <=> Diphosphate + UDP-glucose (R00289, EC 2.7.7.9). Catalysed by UTP--glucose-1-phosphate uridylyltransferase: galU (V6W80_10250).
D-Glucose 1-phosphate <=> alpha-D-Glucose 6-phosphate (R00959, EC 5.4.2.2). Catalysed by phosphoglucomutase: pgm (V6W80_05345); phosphomannomutase / phosphoglucomutase: algC (V6W80_23330).

The pathway described above: Galactose metabolism - Pseudomonas benzopyrenica
KEGG pathway pben00052
Class: Metabolism > Carbohydrate metabolism

[Modules complete in this genome]
Galactonate degradation, De Ley-Doudoroff pathway, galactonate => glycerate-3P (M00552)
